# Glutathione metabolism - Kitasatospora hibisci
KEGG pathway knb00480
Organism: Kitasatospora hibisci (Prokaryotes > Bacteria > Actinomycetota > Kitasatospora)
Derived from the reference map by orthology, which does not show that the pathway is active here.
Only part of this genome's gene assignments is listed here.
Class: Metabolism > Metabolism of other amino acids

Reactions
L-Glutamate => gamma-L-Glutamyl-L-cysteine. ATP + L-Glutamate + L-Cysteine <=> ADP + Orthophosphate + gamma-L-Glutamyl-L-cysteine (R00894, EC 6.3.2.2). Catalysed by glutamate---cysteine ligase: egtA (ACF9IK_07195).
5-Oxoproline => L-Glutamate. ATP + 5-Oxoproline + 2 H2O <=> ADP + Orthophosphate + L-Glutamate (R00251, EC 3.5.2.9). Catalysed by 5-oxoprolinase (ATP-hydrolysing) subunit A: ACF9IK_06300.
Cys-Gly => Glycine + L-Cysteine. Cys-Gly + H2O <=> L-Cysteine + Glycine (R00899, EC 3.4.11.2). Catalysed by aminopeptidase N: pepN (ACF9IK_10850), pepN (ACF9IK_24155).
R-S-Cysteinylglycine => S-Substituted L-cysteine + Glycine. R-S-Cysteinylglycine + H2O <=> S-Substituted L-cysteine + Glycine (R04951, EC 3.4.11.2). Catalysed by aminopeptidase N: pepN.
NADP+ => NADPH. 6-Phospho-D-gluconate + NADP+ <=> D-Ribulose 5-phosphate + CO2 + NADPH + H+ (R01528, EC 1.1.1.44). Catalysed by 6-phosphogluconate dehydrogenase: gnd (ACF9IK_17635).
NADP+ => NADPH. beta-D-Glucose 6-phosphate + NADP+ <=> D-Glucono-1,5-lactone 6-phosphate + NADPH + H+ (R02736, EC 1.1.1.363, 1.1.1.49). Catalysed by glucose-6-phosphate 1-dehydrogenase: zwf (ACF9IK_01020), zwf (ACF9IK_10585).
